TRNA-queuosine biosynthesis in Puniceispirillum marinum (SeqCode)

Class: tRNA modification. Proteins placed by automatic annotation (unreviewed entries).

Member: tRNA-guanosine(34) preQ1 transglycosylase (EC 2.4.2.29). Genes: tgt (SAR116_0029, D5BNK5)
  7-aminomethyl-7-carbaguanine + guanosine(34) in tRNA = 7-aminomethyl-7-carbaguanosine(34) in tRNA + guanine [RHEA:24104]
Member: S-adenosylmethionine:tRNA ribosyltransferase-isomerase (EC 2.4.99.17). Genes: queA (SAR116_0028, D5BNK4)
  7-aminomethyl-7-carbaguanosine(34) in tRNA + S-adenosyl-L-methionine = epoxyqueuosine(34) in tRNA + adenine + L-methionine + 2 H(+) [RHEA:32155]
